L-tryptophan degradation via kynurenine pathway in Dyella marensis

Class: Amino-acid degradation. Proteins placed by automatic annotation (unreviewed entries).

Sub-pathway: L-kynurenine from L-tryptophan
Step 1 of 2: tryptophan 2,3-dioxygenase (EC 1.13.11.11). Genes: kynA (SAMN02799615_04077, A0A1I2JJE9)
  L-tryptophan + O2 = N-formyl-L-kynurenine [RHEA:24536]
